Protein modification > tyrosine sulfation > tyrosyl protein sulfotransferase
Saccharum spontaneum, MapMan bin assignment (PLAZA 5.0)

Identifier: 18.6.1
Parent bin: Protein modification > tyrosine sulfation

Genes assigned to this bin (6):
- Sspon.08G0014490-1A
- Sspon.08G0030370-1D
- Sspon.08G0014480-1A
- Sspon.08G0014490-1P
- Sspon.08G0014500-1A
- Sspon.08G0030240-1D
